MapMan bin: Cell cycle organisation > mitosis and meiosis > meiotic recombination > DNA strand exchange > RPA presynaptic filament assembly factor complex > component RPA2
Species: Allium sativum
Database: MapMan bin assignment (PLAZA 5.0)
Identifier: 13.3.5.4.4.2
Parent bin: Cell cycle organisation > mitosis and meiosis > meiotic recombination > DNA strand exchange > RPA presynaptic filament assembly factor complex

Genes assigned to this bin (2):
- Asa0G03251
- Asa1G02789
